EMBL GEMs Nitrobacter vulgaris Ab1: Central Metabolism
Organism: Nitrobacter vulgaris Ab1
4 reactions and 6 genes.
The model file names no subsystems; reactions are grouped by the subsystem or pathway that their identifiers have in BiGG, VMH, KEGG or MetaCyc, so a group may be only a fragment of its pathway.

reaction | equation | compartment | EC | gene rule | PMID
G3PD: Glycerol-3-phosphate dehydrogenase (FAD) | FAD + Glycerol 3-phosphate -> Dihydroxyacetone phosphate + FADH2 | cytosol | 1.1.99.5 | WP_079445874.1 | -
INS2D: Inositol 2-dehydrogenase | Myo-Inositol + NAD+ -> H+ + NADH + 2-Inosose | cytosol | 1.1.1.18 | WP_079446186.1 | -
OCOAT1: 3-oxoacid CoA-transferase (Succinyl-CoA: acetoacetate) | Acetoacetate + Succinyl-CoA -> Acetoacetyl-CoA + Succinate | cytosol | 2.8.3.5 | WP_079446076.1 or WP_079446077.1 or WP_079447289.1 or (WP_079446076.1 and WP_079446077.1) | -
PPDK: Pyruvate,phosphate dikinase. | ATP + Phosphate + Pyruvate -> AMP + H+ + Phosphoenolpyruvate + Diphosphate | cytosol | 2.7.9.1 | WP_079448276.1 | -